Tricarboxylic acid cycle in Telmatocola sphagniphila

Class: Carbohydrate metabolism. Proteins placed by automatic annotation (unreviewed entries).

Sub-pathway: (S)-malate from fumarate
Step 1 of 1: fumarate hydratase (EC 4.2.1.2). Genes: fumC (KIH39_10445, A0A8E6EWT4)
  (S)-malate = fumarate + H2O [RHEA:12460]

Sub-pathway: isocitrate from oxaloacetate
Step 1 of 2: citrate synthase (unknown stereospecificity) (EC 2.3.3.16); citrate (Si)-synthase (EC 2.3.3.1). Genes: KIH39_24760 (A0A8E6B4X1), KIH39_14745 (A0A8E6EW20)
  oxaloacetate + acetyl-CoA + H2O = citrate + CoA + H(+) [RHEA:16845]
Step 2 of 2: aconitate hydratase (EC 4.2.1.3). Genes: acnA (KIH39_03605, A0A8E6B7P7)
  citrate = D-threo-isocitrate [RHEA:10336]

Sub-pathway: succinate from succinyl-CoA (ligase route)
Step 1 of 1: succinate--CoA ligase (ADP-forming) (EC 6.2.1.5); succinate--CoA ligase (GDP-forming) (EC 6.2.1.4). Genes: sucC (KIH39_16815, A0A8E6B2I5), sucD (KIH39_16825, A0A8E6B4T3)
  succinate + ATP + CoA = succinyl-CoA + ADP + phosphate [RHEA:17661]
  GTP + succinate + CoA = succinyl-CoA + GDP + phosphate [RHEA:22120]
